Organism: Xanthomonas graminis pv. arrhenatheri LMG 727. Proteins placed by automatic annotation (unreviewed entries).

Sub-pathway: nicotinate D-ribonucleotide from nicotinate
Step 1 of 1: nicotinate phosphoribosyltransferase (EC 6.3.4.21). Genes: pncB (XTALMG727_3380, A0A0K3A035)
  5-phospho-alpha-D-ribose 1-diphosphate + nicotinate + ATP + H2O = nicotinate beta-D-ribonucleotide + ADP + phosphate + diphosphate [RHEA:36163]

Sub-pathway: quinolinate from L-kynurenine
Step 1 of 3: kynurenine 3-monooxygenase (EC 1.14.13.9). Genes: kmo (XTALMG727_2546, A0A0K2ZTI0)
  L-kynurenine + NADPH + O2 + H(+) = 3-hydroxy-L-kynurenine + NADP(+) + H2O [RHEA:20545]
Step 2 of 3: kynureninase (EC 3.7.1.3). Genes: kynU (XTALMG727_2545, A0A0K2ZXL3)
  3-hydroxy-L-kynurenine + H2O = 3-hydroxyanthranilate + L-alanine + H(+) [RHEA:25143]
  L-kynurenine + H2O = anthranilate + L-alanine + H(+) [RHEA:16813]
Step 3 of 3: 3-hydroxyanthranilate 3,4-dioxygenase (EC 1.13.11.6). Genes: nbaC (XTALMG727_2543, A0A0K3A089)
  3-hydroxyanthranilate + O2 = (2Z,4Z)-2-amino-3-carboxymuconate 6-semialdehyde [RHEA:17953]

Sub-pathway: nicotinate D-ribonucleotide from quinolinate
Step 1 of 1: nicotinate-nucleotide diphosphorylase (carboxylating) (EC 2.4.2.19). Genes: nadC (XTALMG727_0801, A0A0K2ZFZ8)
  nicotinate beta-D-ribonucleotide + CO2 + diphosphate = quinolinate + 5-phospho-alpha-D-ribose 1-diphosphate + 2 H(+) [RHEA:12733]

Sub-pathway: deamido-NAD(+) from nicotinate D-ribonucleotide
Step 1 of 1: nicotinate-nucleotide adenylyltransferase (EC 2.7.7.18). Genes: nadD (XTALMG727_1540, A0A0K2ZRP7)
  nicotinate beta-D-ribonucleotide + ATP + H(+) = deamido-NAD(+) + diphosphate [RHEA:22860]

Sub-pathway: NAD(+) from deamido-NAD(+) (L-Gln route)
Step 1 of 1: NAD(+) synthase (glutamine-hydrolyzing) (EC 6.3.5.1). Genes: nadE (XTALMG727_0025, A0A0K2ZBK2)
  deamido-NAD(+) + L-glutamine + ATP + H2O = L-glutamate + AMP + diphosphate + NAD(+) + H(+) [RHEA:24384]

Pathway: NAD(+) biosynthesis (cofactor biosynthesis) in Xanthomonas graminis pv. arrhenatheri LMG 727.
